Benzoate degradation - Uncultured Sphingopyxis sp. UC10
KEGG pathway sphu00362
Organism: Uncultured Sphingopyxis sp. UC10 (Prokaryotes > Bacteria > Alphaproteobacteria > Sphingopyxis)
Genes are placed on KEGG's reference pathway by orthology. The organism may not use every step.
Class: Metabolism > Xenobiotics biodegradation and metabolism

[Reactions]
* Cyclohexane-1-carboxylate => trans-4-Hydroxycyclohexanecarboxylate. Cyclohexane-1-carboxylate + 2 Reduced ferredoxin + Oxygen + 2 H+ <=> trans-4-Hydroxycyclohexanecarboxylate + 2 Oxidized ferredoxin + H2O (R13327, EC 1.14.15.40). Catalysed by 3-phenylpropionate/trans-cinnamate dioxygenase ferredoxin reductase component: fdr (SPPYR_0680), fdr (SPPYR_1398), fdr (SPPYR_0815); ferredoxin, 2Fe-2S: thcC (SPPYR_1145).
* 2-Hydroxy-2,4-pentadienoate => 4-Hydroxy-2-oxopentanoate. 2-Hydroxy-2,4-pentadienoate + H2O <=> 4-Hydroxy-2-oxopentanoate (R02601, EC 4.2.1.80). Catalysed by 2-keto-4-pentenoate hydratase: SPPYR_0949, SPPYR_3511.
* 4-Hydroxy-2-oxopentanoate => Acetaldehyde + Pyruvate. Acetaldehyde + Pyruvate <=> 4-Hydroxy-2-oxopentanoate (R00750, EC 4.1.3.39). Catalysed by 4-hydroxy 2-oxovalerate aldolase: mhpE (SPPYR_1439).
* Acetaldehyde <=> Acetyl-CoA. Acetaldehyde + CoA + NAD+ <=> Acetyl-CoA + NADH + H+ (R00228, EC 1.2.1.10). Catalysed by acetaldehyde dehydrogenase: mhpF (SPPYR_1438).
* 2-Hydroxymuconate <=> gamma-Oxalocrotonate (R03966, EC 5.3.2.6). Catalysed by 4-oxalocrotonate tautomerase: SPPYR_3819.
* 3-Oxoadipyl-CoA => Succinyl-CoA + Acetyl-CoA. Succinyl-CoA + Acetyl-CoA <=> CoA + 3-Oxoadipyl-CoA (R00829, EC 2.3.1.16). Catalysed by acetyl-CoA acyltransferase: fadA (SPPYR_2800), SPPYR_3177.
* 2-Carboxy-2,5-dihydro-5-oxofuran-2-acetate <=> 2-Oxo-2,3-dihydrofuran-5-acetate. 2-Carboxy-2,5-dihydro-5-oxofuran-2-acetate <=> 2-Oxo-2,3-dihydrofuran-5-acetate + CO2 (R03470, EC 4.1.1.44). Catalysed by 4-carboxymuconolactone decarboxylase: SPPYR_0646, SPPYR_2801.
* 3-Hydroxypimeloyl-CoA => 3-Oxopimeloyl-CoA. 3-Hydroxypimeloyl-CoA + NAD+ <=> 3-Oxopimeloyl-CoA + NADH + H+ (R05305, EC 1.1.1.35). Catalysed by 3-hydroxyacyl-CoA dehydrogenase: ehhadh (SPPYR_3496).
* 3-Oxopimeloyl-CoA => Glutaryl-CoA. 3-Oxopimeloyl-CoA + CoA <=> Glutaryl-CoA + Acetyl-CoA (R05586, EC 2.3.1.16). Catalysed by acetyl-CoA acyltransferase: fadA, SPPYR_3177.
* Glutaryl-CoA => Crotonoyl-CoA. Glutaryl-CoA + Electron-transferring flavoprotein <=> Crotonoyl-CoA + Reduced electron-transferring flavoprotein + CO2 (R02488, EC 1.3.8.6). Catalysed by glutaryl-CoA dehydrogenase: gcdH (SPPYR_3599).
* Crotonoyl-CoA => (S)-3-Hydroxybutanoyl-CoA. (S)-3-Hydroxybutanoyl-CoA <=> Crotonoyl-CoA + H2O (R03026, EC 4.2.1.17). Catalysed by enoyl-CoA hydratase: paaF (SPPYR_3500).
* (S)-3-Hydroxybutanoyl-CoA => Acetoacetyl-CoA. (S)-3-Hydroxybutanoyl-CoA + NADP+ <=> Acetoacetyl-CoA + NADPH + H+ (R01976, EC 1.1.1.157). Catalysed by 3-hydroxybutyryl-CoA dehydrogenase: hbdA (SPPYR_3475).
* Acetoacetyl-CoA => Acetyl-CoA. 2 Acetyl-CoA <=> CoA + Acetoacetyl-CoA (R00238, EC 2.3.1.16, 2.3.1.9). Catalysed by acetyl-CoA C-acetyltransferase: SPPYR_0971, SPPYR_0972, phaA (SPPYR_3582), fadA (SPPYR_1915), fadA, SPPYR_2861, SPPYR_3177, SPPYR_1224, SPPYR_1454, thlA (SPPYR_1388), SPPYR_1403.
